Peptidyl-diphthamide biosynthesis in Cylicostephanus goldi

Class: Protein modification. Proteins placed by automatic annotation (unreviewed entries).

Member: diphthine methyl ester synthase (EC 2.1.1.314). Genes: CGOC_LOCUS5286 (A0A3P6T6F8)
  2-[(3S)-amino-3-carboxypropyl]-L-histidyl-[translation elongation factor 2] + 4 S-adenosyl-L-methionine = diphthine methyl ester-[translation elongation factor 2] + 4 S-adenosyl-L-homocysteine + 3 H(+) [RHEA:42652]
